Organism: Catellicoccus marimammalium M35/04/3. Proteins placed by automatic annotation (unreviewed entries).

Sub-pathway: D-glyceraldehyde 3-phosphate and glycerone phosphate from D-glucose
Step 2 of 4: glucose-6-phosphate isomerase (EC 5.3.1.9). Genes: pgi (C683_0268, K8ZMN0)
  alpha-D-glucose 6-phosphate = beta-D-fructose 6-phosphate [RHEA:11816]
Step 3 of 4: 6-phosphofructokinase (EC 2.7.1.11). Genes: pfkA (C683_0474, K8ZMC9)
  beta-D-fructose 6-phosphate + ATP = beta-D-fructose 1,6-bisphosphate + ADP + H(+) [RHEA:16109]

Sub-pathway: D-glyceraldehyde 3-phosphate from glycerone phosphate
Step 1 of 1: triose-phosphate isomerase (EC 5.3.1.1). Genes: tpiA (C683_0397, K8ZPX7)
  D-glyceraldehyde 3-phosphate = dihydroxyacetone phosphate [RHEA:18585]

Sub-pathway: pyruvate from D-glyceraldehyde 3-phosphate
Step 2 of 5: phosphoglycerate kinase (EC 2.7.2.3). Genes: pgk (C683_0396, K8Z9S3)
  (2R)-3-phosphoglycerate + ATP = (2R)-3-phospho-glyceroyl phosphate + ADP [RHEA:14801]
Step 3 of 5: phosphoglycerate mutase (2,3-diphosphoglycerate-dependent) (EC 5.4.2.11); phosphoglycerate mutase (2,3-diphosphoglycerate-independent) (EC 5.4.2.12). Genes: gpmA (C683_0524, K8Z9K6)
  (2R)-2-phosphoglycerate = (2R)-3-phosphoglycerate [RHEA:15901]
Step 4 of 5: phosphopyruvate hydratase (EC 4.2.1.11). Genes: eno (C683_0398, K8ZC71)
  (2R)-2-phosphoglycerate = phosphoenolpyruvate + H2O [RHEA:10164]
Step 5 of 5: pyruvate kinase (EC 2.7.1.40). Genes: C683_0475 (K8Z9I3)
  pyruvate + ATP = phosphoenolpyruvate + ADP + H(+) [RHEA:18157]

Pathway: glycolysis (carbohydrate degradation) in Catellicoccus marimammalium M35/04/3.
